A KEGG organism pathway
Organism: Penaeus vannamei (Pacific white shrimp) (Eukaryotes > Animals > other Arthropods > Crustaceans)
Derived from the reference map by orthology, which does not show that the pathway is active here.

Reaction sequence 1
(1) (6Z,9Z,12Z,15Z,18Z,21Z)-Tetracosahexaenoyl-CoA => (2E,6Z,9Z,12Z,15Z,18Z,21Z)-Tetracosaheptaenoyl-CoA. (6Z,9Z,12Z,15Z,18Z,21Z)-Tetracosahexaenoyl-CoA + Oxygen <=> (2E,6Z,9Z,12Z,15Z,18Z,21Z)-Tetracosaheptaenoyl-CoA + Hydrogen peroxide (R07934, EC 1.3.3.6). Catalysed by acyl-CoA oxidase: 113818451, 113821460, 113829127, ACOX1 (113830051).
(2) (2E,6Z,9Z,12Z,15Z,18Z,21Z)-Tetracosaheptaenoyl-CoA => (3R,6Z,9Z,12Z,15Z,18Z,21Z)-3-Hydroxytetracosahexaenoyl-CoA. (3R,6Z,9Z,12Z,15Z,18Z,21Z)-3-Hydroxytetracosahexaenoyl-CoA <=> (2E,6Z,9Z,12Z,15Z,18Z,21Z)-Tetracosaheptaenoyl-CoA + H2O (R07935, EC 4.2.1.119). Catalysed by (3R)-3-hydroxyacyl-CoA dehydrogenase / 3a,7a,12a-trihydroxy-5b-cholest-24-enoyl-CoA hydratase / enoyl-CoA hydratase 2: Mfe2 (113818099).
(3) (3R,6Z,9Z,12Z,15Z,18Z,21Z)-3-Hydroxytetracosahexaenoyl-CoA => (6Z,9Z,12Z,15Z,18Z,21Z)-3-Oxotetracosahexaenoyl-CoA. (3R,6Z,9Z,12Z,15Z,18Z,21Z)-3-Hydroxytetracosahexaenoyl-CoA + NAD+ <=> (6Z,9Z,12Z,15Z,18Z,21Z)-3-Oxotetracosahexaenoyl-CoA + NADH + H+ (R07936, EC 1.1.1.-). Catalysed by (3R)-3-hydroxyacyl-CoA dehydrogenase / 3a,7a,12a-trihydroxy-5b-cholest-24-enoyl-CoA hydratase / enoyl-CoA hydratase 2: Mfe2.
(4) (6Z,9Z,12Z,15Z,18Z,21Z)-3-Oxotetracosahexaenoyl-CoA => (4Z,7Z,10Z,13Z,16Z,19Z)-Docosahexaenoyl-CoA. (4Z,7Z,10Z,13Z,16Z,19Z)-Docosahexaenoyl-CoA + Acetyl-CoA <=> CoA + (6Z,9Z,12Z,15Z,18Z,21Z)-3-Oxotetracosahexaenoyl-CoA (R07937, EC 2.3.1.176). Catalysed by sterol carrier protein 2: 113823286, 113823288.
(5) New starting compound: (6Z,9Z,12Z,15Z,18Z)-Tetracosapentaenoyl-CoA => (2E,6Z,9Z,12Z,15Z,18Z)-Tetracosahexaenoyl-CoA. (6Z,9Z,12Z,15Z,18Z)-Tetracosapentaenoyl-CoA + Oxygen <=> (2E,6Z,9Z,12Z,15Z,18Z)-Tetracosahexaenoyl-CoA + Hydrogen peroxide (R07950, EC 1.3.3.6). Catalysed by acyl-CoA oxidase: 113818451, 113821460, 113829127, ACOX1.
(6) (2E,6Z,9Z,12Z,15Z,18Z)-Tetracosahexaenoyl-CoA => (3R,6Z,9Z,12Z,15Z,18Z)-3-Hydroxytetracosapentaenoyl-CoA. (3R,6Z,9Z,12Z,15Z,18Z)-3-Hydroxytetracosapentaenoyl-CoA <=> (2E,6Z,9Z,12Z,15Z,18Z)-Tetracosahexaenoyl-CoA + H2O (R07951, EC 4.2.1.119). Catalysed by (3R)-3-hydroxyacyl-CoA dehydrogenase / 3a,7a,12a-trihydroxy-5b-cholest-24-enoyl-CoA hydratase / enoyl-CoA hydratase 2: Mfe2.
(7) (3R,6Z,9Z,12Z,15Z,18Z)-3-Hydroxytetracosapentaenoyl-CoA => (6Z,9Z,12Z,15Z,18Z)-3-Oxotetracosapentaenoyl-CoA. (3R,6Z,9Z,12Z,15Z,18Z)-3-Hydroxytetracosapentaenoyl-CoA + NAD+ <=> (6Z,9Z,12Z,15Z,18Z)-3-Oxotetracosapentaenoyl-CoA + NADH + H+ (R07952, EC 1.1.1.-). Catalysed by (3R)-3-hydroxyacyl-CoA dehydrogenase / 3a,7a,12a-trihydroxy-5b-cholest-24-enoyl-CoA hydratase / enoyl-CoA hydratase 2: Mfe2.
(8) (6Z,9Z,12Z,15Z,18Z)-3-Oxotetracosapentaenoyl-CoA => (4Z,7Z,10Z,13Z,16Z)-Docosapentaenoyl-CoA. (4Z,7Z,10Z,13Z,16Z)-Docosapentaenoyl-CoA + Acetyl-CoA <=> CoA + (6Z,9Z,12Z,15Z,18Z)-3-Oxotetracosapentaenoyl-CoA (R07953, EC 2.3.1.176). Catalysed by sterol carrier protein 2: 113823286, 113823288.

Further reactions
(4Z,7Z,10Z,13Z,16Z,19Z)-Docosahexaenoyl-CoA => (4Z,7Z,10Z,13Z,16Z,19Z)-Docosahexaenoic acid. (4Z,7Z,10Z,13Z,16Z,19Z)-Docosahexaenoyl-CoA + H2O <=> CoA + (4Z,7Z,10Z,13Z,16Z,19Z)-Docosahexaenoic acid (R08180, EC 3.1.2.2). Catalysed by acyl-coenzyme A thioesterase 1/2/4: 113820860, 113826690.
Palmitoyl-CoA => Hexadecanoic acid. Palmitoyl-CoA + H2O <=> CoA + Hexadecanoic acid (R01274, EC 3.1.2.2). Catalysed by acyl-coenzyme A thioesterase 1/2/4: 113820860, 113826690.
Palmitoyl-CoA => 3-Oxostearoyl-CoA + CO2 + CoA. Malonyl-CoA + Palmitoyl-CoA <=> 3-Oxostearoyl-CoA + CoA + CO2 (R07758, EC 2.3.1.199). Catalysed by elongation of very long chain fatty acids protein 6: Baldspot (113816547).
3-Oxostearoyl-CoA + NADPH + H+ => NADP+ + 3-Hydroxyoctadecanoyl-CoA. 3-Oxostearoyl-CoA + NADPH + H+ <=> 3-Hydroxyoctadecanoyl-CoA + NADP+ (R07759, EC 1.1.1.330). Catalysed by 17beta-estradiol 17-dehydrogenase / very-long-chain 3-oxoacyl-CoA reductase: spidey (113818824).
3-Hydroxyoctadecanoyl-CoA => (2E)-Octadecenoyl-CoA. 3-Hydroxyoctadecanoyl-CoA <=> (2E)-Octadecenoyl-CoA + H2O (R07760, EC 4.2.1.134). Catalysed by very-long-chain (3R)-3-hydroxyacyl-CoA dehydratase: Hacd2 (113800269), Hacd1 (138865486).
NADPH + H+ + (2E)-Octadecenoyl-CoA => Stearoyl-CoA. (2E)-Octadecenoyl-CoA + NADPH + H+ <=> Stearoyl-CoA + NADP+ (R07761, EC 1.3.1.93). Catalysed by very-long-chain enoyl-CoA reductase: Sc2 (113827755).
Stearoyl-CoA => Oleoyl-CoA. Stearoyl-CoA + 2 Ferrocytochrome b5 + Oxygen + 2 H+ <=> Oleoyl-CoA + 2 Ferricytochrome b5 + 2 H2O (R02222, EC 1.14.19.1). Catalysed by stearoyl-CoA desaturase (Delta-9 desaturase): 113822166.
Oleoyl-CoA => (9Z)-Octadecenoic acid. Oleoyl-CoA + H2O <=> CoA + (9Z)-Octadecenoic acid (R08176, EC 3.1.2.2). Catalysed by acyl-coenzyme A thioesterase 1/2/4: 113820860, 113826690.
gamma-Linolenoyl-CoA => (6Z,9Z,12Z)-Octadecatrienoic acid. gamma-Linolenoyl-CoA + H2O <=> CoA + (6Z,9Z,12Z)-Octadecatrienoic acid (R08181, EC 3.1.2.2). Catalysed by acyl-coenzyme A thioesterase 1/2/4: 113820860, 113826690.
Linoleoyl-CoA => Linoleate. Linoleoyl-CoA + H2O <=> CoA + Linoleate (R08177, EC 3.1.2.2). Catalysed by acyl-coenzyme A thioesterase 1/2/4: 113820860, 113826690.
(9Z,12Z,15Z)-Octadecatrienoyl-CoA => (9Z,12Z,15Z)-Octadecatrienoic acid. (9Z,12Z,15Z)-Octadecatrienoyl-CoA + H2O <=> CoA + (9Z,12Z,15Z)-Octadecatrienoic acid (R08178, EC 3.1.2.2). Catalysed by acyl-coenzyme A thioesterase 1/2/4: 113820860, 113826690.
Stearoyl-CoA => Octadecanoic acid. Stearoyl-CoA + H2O <=> CoA + Octadecanoic acid (R08174, EC 3.1.2.2). Catalysed by acyl-coenzyme A thioesterase 1/2/4: 113820860, 113826690.
Eicosanoyl-CoA => Icosanoic acid. Eicosanoyl-CoA + H2O <=> CoA + Icosanoic acid (R08175, EC 3.1.2.2). Catalysed by acyl-coenzyme A thioesterase 1/2/4: 113820860, 113826690.
(5Z,8Z,11Z,14Z,17Z)-Icosapentaenoyl-CoA => (5Z,8Z,11Z,14Z,17Z)-Icosapentaenoic acid. (5Z,8Z,11Z,14Z,17Z)-Icosapentaenoyl-CoA + H2O <=> CoA + (5Z,8Z,11Z,14Z,17Z)-Icosapentaenoic acid (R08179, EC 3.1.2.2). Catalysed by acyl-coenzyme A thioesterase 1/2/4: 113820860, 113826690.
8,11,14-Eicosatrienoyl-CoA => Dihomo-gamma-linolenate. 8,11,14-Eicosatrienoyl-CoA + H2O <=> CoA + Dihomo-gamma-linolenate (R08182, EC 3.1.2.2). Catalysed by acyl-coenzyme A thioesterase 1/2/4: 113820860, 113826690.
Arachidonyl-CoA => Arachidonate. Arachidonyl-CoA + H2O <=> CoA + Arachidonate (R08183, EC 3.1.2.2). Catalysed by acyl-coenzyme A thioesterase 1/2/4: 113820860, 113826690.
Palmitoyl-CoA => Palmitoleoyl-CoA. Palmitoyl-CoA + 2 Ferrocytochrome b5 + Oxygen + 2 H+ <=> Palmitoleoyl-CoA + 2 Ferricytochrome b5 + 2 H2O (R12173, EC 1.14.19.1). Catalysed by stearoyl-CoA desaturase (Delta-9 desaturase): 113822166.

Other genes on the map
113828953: very long chain fatty acid elongase 4-like isoform X1 [K10249; EC 2.3.1.199]
113808880: very long chain fatty acid elongase 7 [K10250; EC 2.3.1.199]

This pathway is Biosynthesis of unsaturated fatty acids - Penaeus vannamei (Pacific white shrimp).
KEGG pathway pvm01040
Class: Metabolism > Lipid metabolism

Modules complete in this genome
Fatty acid elongation in endoplasmic reticulum (M00415)
beta-Oxidation, peroxisome, VLCFA (M00861)
